A KEGG organism pathway
Organism: Coxiella endosymbiont of Amblyomma nuttalli (Prokaryotes > Bacteria > other Gammaproteobacteria > Coxiella)
The steps and any description are KEGG's general ones. This genome's genes are matched to them by orthology.

## Reaction sequence 1 (genes listed for only part of it)
1) GTP => Formamidopyrimidine nucleoside triphosphate. GTP + H2O <=> Formamidopyrimidine nucleoside triphosphate (R00428, EC 3.5.4.16). Catalysed by GTP cyclohydrolase IA: CEAn_00591.
2) Formamidopyrimidine nucleoside triphosphate => 2,5-Diaminopyrimidine nucleoside triphosphate. Formamidopyrimidine nucleoside triphosphate + H2O <=> 2,5-Diaminopyrimidine nucleoside triphosphate + Formate (R05046, EC 3.5.4.16). Catalysed by GTP cyclohydrolase IA: CEAn_00591.
3) 2,5-Diaminopyrimidine nucleoside triphosphate <=> 2,5-Diamino-6-(5'-triphosphoryl-3',4'-trihydroxy-2'-oxopentyl)-amino-4-oxopyrimidine (R05048, EC 3.5.4.16). Catalysed by GTP cyclohydrolase IA: CEAn_00591.
4) 2,5-Diamino-6-(5'-triphosphoryl-3',4'-trihydroxy-2'-oxopentyl)-amino-4-oxopyrimidine => 7,8-Dihydroneopterin 3'-triphosphate. 7,8-Dihydroneopterin 3'-triphosphate + H2O <=> 2,5-Diamino-6-(5'-triphosphoryl-3',4'-trihydroxy-2'-oxopentyl)-amino-4-oxopyrimidine (R04639, EC 3.5.4.16). Catalysed by GTP cyclohydrolase IA: CEAn_00591.
5) 7,8-Dihydroneopterin 3'-triphosphate => Dihydroneopterin phosphate. Reaction R04638. No gene is listed for this step.
6) Dihydroneopterin phosphate => 7,8-Dihydroneopterin. Reaction R04621. No gene is listed for this step.
7) 7,8-Dihydroneopterin => 6-(Hydroxymethyl)-7,8-dihydropterin. 7,8-Dihydroneopterin <=> Glycolaldehyde + 6-(Hydroxymethyl)-7,8-dihydropterin (R03504, EC 4.1.2.25). Catalysed by 7,8-dihydroneopterin aldolase/epimerase/oxygenase: CEAn_00027.
8) 6-(Hydroxymethyl)-7,8-dihydropterin => 6-Hydroxymethyl-7,8-dihydropterin diphosphate. ATP + 6-(Hydroxymethyl)-7,8-dihydropterin <=> AMP + 6-Hydroxymethyl-7,8-dihydropterin diphosphate (R03503, EC 2.7.6.3). Catalysed by 2-amino-4-hydroxy-6-hydroxymethyldihydropteridine diphosphokinase: CEAn_00295.
9) From the product of step 7: 6-(Hydroxymethyl)-7,8-dihydropterin => Dihydropteroate. 6-(Hydroxymethyl)-7,8-dihydropterin + 4-Aminobenzoate <=> Dihydropteroate + H2O (R03066, EC 2.5.1.15). Catalysed by dihydropteroate synthase: CEAn_00333.
10) From the product of step 8: 6-Hydroxymethyl-7,8-dihydropterin diphosphate => Dihydropteroate. 6-Hydroxymethyl-7,8-dihydropterin diphosphate + 4-Aminobenzoate <=> Diphosphate + Dihydropteroate (R03067, EC 2.5.1.15). Catalysed by dihydropteroate synthase: CEAn_00333.
11) Dihydropteroate => Dihydrofolate. ATP + Dihydropteroate + L-Glutamate <=> ADP + Orthophosphate + Dihydrofolate (R02237, EC 6.3.2.12, 6.3.2.17). Catalysed by dihydrofolate synthase / folylpolyglutamate synthase: CEAn_00585.
12) Dihydrofolate <=> Tetrahydrofolate. Tetrahydrofolate + NAD+ <=> Dihydrofolate + NADH + H+ (R00936, EC 1.5.1.3). Catalysed by dihydrofolate reductase: CEAn_00038. Alternatively: Tetrahydrofolate + NADP+ <=> Dihydrofolate + NADPH + H+ (R00939, EC 1.5.1.3). Catalysed by dihydrofolate reductase: CEAn_00038.

## Further reactions
GTP => 2,5-Diamino-6-(5-phospho-D-ribosylamino)pyrimidin-4(3H)-one. GTP + 4 H2O <=> Formate + 2,5-Diamino-6-(5-phospho-D-ribosylamino)pyrimidin-4(3H)-one + 2 Orthophosphate (R00425, EC 3.5.4.25). Catalysed by 3,4-dihydroxy 2-butanone 4-phosphate synthase / GTP cyclohydrolase II: CEAn_00666.
7,8-Dihydroneopterin => 7,8-Dihydroxanthopterin. 7,8-Dihydroneopterin + Oxygen <=> 7,8-Dihydroxanthopterin + Formate + Glycolaldehyde (R11037, EC 1.13.11.81). Catalysed by 7,8-dihydroneopterin aldolase/epimerase/oxygenase: CEAn_00027.
7,8-Dihydroneopterin <=> 7,8-Dihydromonapterin (R11073, EC 5.1.99.8). Catalysed by 7,8-dihydroneopterin aldolase/epimerase/oxygenase: CEAn_00027.
Dihydrofolate <=> Folate. Dihydrofolate + NAD+ <=> Folate + NADH + H+ (R02235, EC 1.5.1.3). Catalysed by dihydrofolate reductase: CEAn_00038.
Folate => Tetrahydrofolate. Tetrahydrofolate + 2 NAD+ <=> Folate + 2 NADH + 2 H+ (R00937, EC 1.5.1.3). Catalysed by dihydrofolate reductase: CEAn_00038.
Tetrahydrofolate <=> THF-L-glutamate. ATP + Tetrahydrofolate + L-Glutamate <=> ADP + Orthophosphate + THF-L-glutamate (R00942, EC 6.3.2.17). Catalysed by dihydrofolate synthase / folylpolyglutamate synthase: CEAn_00585.
Folate => Tetrahydrofolate. Tetrahydrofolate + 2 NADP+ <=> Folate + 2 NADPH + 2 H+ (R00940, EC 1.5.1.3). Catalysed by dihydrofolate reductase: CEAn_00038.
Dihydrofolate <=> Folate. Dihydrofolate + NADP+ <=> Folate + NADPH + H+ (R02236, EC 1.5.1.3). Catalysed by dihydrofolate reductase: CEAn_00038.
7,8-Dihydrobiopterin => Tetrahydrobiopterin. Tetrahydrobiopterin + NADP+ <=> 7,8-Dihydrobiopterin + NADPH + H+ (R11765, EC 1.5.1.3). Catalysed by dihydrofolate reductase: CEAn_00038.
Chorismate => 4-Amino-4-deoxychorismate. Chorismate + L-Glutamine <=> 4-Amino-4-deoxychorismate + L-Glutamate (R01716, EC 2.6.1.85). Catalysed by para-aminobenzoate synthetase component II: CEAn_00724; para-aminobenzoate synthetase component I: CEAn_00319.
THF-polyglutamate <=> THF-polyglutamate. ATP + THF-polyglutamate(n) + L-Glutamate <=> ADP + Orthophosphate + THF-polyglutamate(n+1) (R04241, EC 6.3.2.17). Catalysed by dihydrofolate synthase / folylpolyglutamate synthase: CEAn_00585.

This pathway is Folate biosynthesis - Coxiella endosymbiont of Amblyomma nuttalli.
KEGG pathway ceno00790
Class: Metabolism > Metabolism of cofactors and vitamins
